Organism: Homo sapiens
Evidence: text mining, prediction, high-throughput screens or automatic expansion of pathway diagrams; not curated as such by hand

Text-mined or predicted regulation:
- CTCF (Transcriptional repressor CTCF) regulates transcription of [this gene product] [PAZAR, DoRothEA confidence D; PMID 20219941, 21795385]
- CEBPA (CCAAT/enhancer-binding protein alpha) regulates transcription of [this gene product] [PAZAR, DoRothEA confidence D; PMID 20219941]
- E2F1 (Transcription factor E2F1) regulates transcription of [this gene product] [ENCODE-proximal, PAZAR, DoRothEA confidence D; PMID 21310950]
- HNF4A (Hepatocyte nuclear factor 4-alpha) regulates transcription of [this gene product] [PAZAR, DoRothEA confidence D; PMID 21646355]
- Transcription factors without a cited paper, each regulates transcription of [this gene product]: E2F6, JUND, MAX, ZBTB7A [ENCODE-proximal]; EGR1, ESR1, GATA3, TFAP2C, ZNF263 [PAZAR, DoRothEA confidence D]; THAP1 [ReMap, DoRothEA confidence D]

Target: HES4
Identifier: Q9HCC6
Protein name: Transcription factor HES-4